# Cell cycle > interphase > DNA replication > preinitiation > MCM replicative DNA helicase complex > MCM5 component

Organism: Arabidopsis thaliana
Source: MapMan bin assignment (Mercator4 X4, Ensembl Plants 39)

Genes assigned to this bin (1):
- MCM5 (Minichromosome maintenance (MCM2/3/5) family protein)

Identifier: 13.2.2.1.2.4
Parent bin: Cell cycle > interphase > DNA replication > preinitiation > MCM replicative DNA helicase complex
